Organism: Mus musculus (translated from human by orthology)
Evidence: text mining, prediction, high-throughput screens or automatic expansion of pathway diagrams; not curated as such by hand

Text-mined or predicted regulation:
1. Tnf (Tumor necrosis factor) acts on [this gene product] [REACH, Sparser; PMID 17540171, 23202365, 24705157]
2. Stat1 induces transcription of [this gene product] [ExTRI, PAZAR, DoRothEA confidence D; PMID 15297606, 17606919]
3. Aire (Autoimmune regulator) induces transcription of [this gene product] [ExTRI; PMID 18083234]
4. E2f4 (Transcription factor E2F4) regulates transcription of [this gene product] [HTRIdb, PAZAR, DoRothEA confidence D; PMID 17531812]
5. Esr1 (Estrogen receptor) induces transcription of [this gene product] [ExTRI; PMID 22283414]
6. Gata4 (Transcription factor GATA-4) induces transcription of [this gene product] [ExTRI; PMID 22539995]
7. Klf1 induces transcription of [this gene product] [ExTRI; PMID 17938210]
8. Klf5 (Krueppel-like factor 5) induces transcription of [this gene product] [ExTRI; PMID 17178721]
9. Myc (Myc proto-oncogene protein) induces transcription of [this gene product] [TFactS, DoRothEA confidence D; PMID 11983916]
10. Myog (Myogenin) induces transcription of [this gene product] [ExTRI; PMID 16966324]
11. Ncoa3 induces transcription of [this gene product] [ExTRI; PMID 22283414]
12. Nr1h2 (Oxysterols receptor LXR-beta) induces transcription of [this gene product] [ExTRI; PMID 22969086]
13. Nr2f1 induces transcription of [this gene product] [ExTRI; PMID 15666827]
14. Nr5a1 (Steroidogenic factor 1) induces transcription of [this gene product] [ExTRI; PMID 21467194]
15. Sim2 (Single-minded homolog 2) induces transcription of [this gene product] [ExTRI; PMID 18083234]
16. Tfcp2 (Alpha-globin transcription factor CP2) induces transcription of [this gene product] [ExTRI; PMID 15988015]
17. Znf451 (E3 SUMO-protein ligase ZNF451) represses transcription of [this gene product] [ExTRI; PMID 18656483]
18. Transcription factors without a cited paper, each regulates transcription of [this gene product]: Cebpa, Ctcf, Egr1, Ets1, Fos, Gata3, Hnf4a, Tfap2c, Vdr [PAZAR, DoRothEA confidence D]; E2f1 [JASPAR, PAZAR, DoRothEA confidence C]; Foxa1 [PAZAR, ReMap, DoRothEA confidence B]; Foxo1 [ARACNe-GTEx, ReMap, DoRothEA confidence C]; Foxp1, Hinfp, Mafb, Maff, Mafk [ReMap, DoRothEA confidence D]; Nfatc1 [HOCOMOCO, ReMap, DoRothEA confidence C]
19. Phosphorylation at Ser90 by Tnf [REACH, Sparser; PMID 17540171, 23202365]
20. Phosphorylation at Ser522 by Tnf [REACH, Sparser; PMID 23202365, 24705157]; [this gene product] [REACH; PMID 23202365]

Target: Pias1
Identifier: O88907
Protein name: E3 SUMO-protein ligase PIAS1